9627 (GEMsforTrophicLevels): Transport reactions (part 18 of 20)
Organism: Vulpes vulpes
4157 reactions and 602 genes.

reaction | equation | compartment | EC | gene rule | PMID
WHTSTSTERONEtr: Omega Hydroxy Testosterone Transport | 19-hydroxytestosterone [cytosol] ⇌ 19-hydroxytestosterone [endoplasmic reticulum] | several | - | - | -
UDPGALt2n: UDPgalactose Transport (Nuclear) | UDP-galactose [cytosol] → UDP-galactose [nucleus] | several | - | - | -
UDPGALt2r: UDPgalactose Transport, Endoplasmatic Reticulum | UDP-galactose [cytosol] → UDP-galactose [endoplasmic reticulum] | several | - | - | -
TETTET6COAtm: Fatty Acid Intracellular Transport, Mitochondrial | (9Z,12Z,15Z,18Z)-tetracosatetraenoyl-CoA [cytosol] ⇌ (9Z,12Z,15Z,18Z)-tetracosatetraenoyl-CoA [mitochondria] | several | - | - | -
TETPENT6COAtm: Fatty Acid Intracellular Transport, Mitochondrial | (6Z,9Z,12Z,15Z,18Z)-tetracosapentaenoyl-CoA [cytosol] ⇌ (6Z,9Z,12Z,15Z,18Z)-tetracosapentaenoyl-CoA [mitochondria] | several | - | - | -
TETPENT3COAtm: Fatty Acid Intracellular Transport, Mitochondrial | (9Z,12Z,15Z,18Z,21Z)-tetracosapentaenoyl-CoA [cytosol] ⇌ (9Z,12Z,15Z,18Z,21Z)-tetracosapentaenoyl-CoA [mitochondria] | several | - | - | -
PHCRMtg: Phytoceramide Transport, Golgi Apparatus | Phytoceramide [cytosol] → Phytoceramide [Golgi apparatus] | several | - | - | -
PHCRMter: Phytoceramide Transport, Endoplasmatic Reticulum | Phytoceramide [cytosol] → Phytoceramide [endoplasmic reticulum] | several | - | - | -
SPHINGStn: Sphingosine Intracellular Transport | sphingosine [cytosol] ⇌ sphingosine [nucleus] | several | - | - | -
SPHINGStg: Sphingosine Intracellular Transport | sphingosine [cytosol] ⇌ sphingosine [Golgi apparatus] | several | - | - | -
DHCRMtg: Dihydroceramide Transport, Golgi Apparatus | dihydroceramide pool [cytosol] → dihydroceramide pool [Golgi apparatus] | several | - | - | -
DHCRMter: Dihydroceramide Transport, Endoplasmatic Reticulum | dihydroceramide pool [cytosol] → dihydroceramide pool [endoplasmic reticulum] | several | - | - | -
PHSPHINGStg: Phytosphingosine Transport, from Golgi to Cytosol (Flippase?) | phytosphingosine [Golgi apparatus] → phytosphingosine [cytosol] | several | - | - | -
PHSPHINGStr: Phytosphingosine Transport, from Er to Cytosol (Flippase?) | phytosphingosine [endoplasmic reticulum] → phytosphingosine [cytosol] | several | - | - | -
34DHPEt: Transport of 3, 4-Dihydroxyphenylethanol via Passive Diffusion | 3,4-Dihydroxyphenylethanol [extracellular] ⇌ 3,4-Dihydroxyphenylethanol [cytosol] | several | - | - | -
GALSIDEter: Galactocerebroside Intracellular Transport | D-galactosyl-N-acylsphingosine [cytosol] ⇌ D-galactosyl-N-acylsphingosine [endoplasmic reticulum] | several | - | - | -
GALSIDEtn: Galactocerebroside Intracellular Transport | D-galactosyl-N-acylsphingosine [cytosol] ⇌ D-galactosyl-N-acylsphingosine [nucleus] | several | - | - | -
CERT1tn: Ceramide Transport Protei | ceramide pool [cytosol] ⇌ ceramide pool [nucleus] | several | - | - | -
GD1Atg: Transport of Gd1A | GD1a [Golgi apparatus] → GD1a [cytosol] | several | - | - | -
GD1Atn: Transport of Gd1A | GD1a [cytosol] → GD1a [nucleus] | several | - | - | -
ATPtg: ADP/ATP Transporter, Golgi | ADP [Golgi apparatus] + ATP [cytosol] → ADP [cytosol] + ATP [Golgi apparatus] | several | - | - | -
GD1Btl: Transport of Gd1B | GD1b [cytosol] ⇌ GD1b [lysosome] | several | - | - | -
PAPtl: Adenosine 3', 5'-Bisphosphate Lysosome Transport | PAP [lysosome] → PAP [cytosol] | several | - | - | -
CA24Gte: Glucuronidated bile acid excretion (CA-24G) | ATP [cytosol] + H2O [cytosol] + Cholic acid-24glucuronide, CA-24G [cytosol] → ADP [cytosol] + H+ [cytosol] + Pi [cytosol] + Cholic acid-24glucuronide, CA-24G [extracellular] | several | - | ENSVVUG00000005489 or ABCG2 or ABCC3 or ENSVVUG00000011100 or ABCC2 | 10529008, 25210150
CA24Gtr: Glucuronidated Compound Transport (CA-24G) | Cholic acid-24glucuronide, CA-24G [cytosol] ⇌ Cholic acid-24glucuronide, CA-24G [endoplasmic reticulum] | several | - | - | -
CDCA24Gte: Glucuronidated bile acid excretion (CDCA-24G) | ATP [cytosol] + H2O [cytosol] + Chenodeoxycholic acid-24glucuronide, CDCA-24G [cytosol] → ADP [cytosol] + H+ [cytosol] + Pi [cytosol] + Chenodeoxycholic acid-24glucuronide, CDCA-24G [extracellular] | several | - | ENSVVUG00000005489 or ABCG2 or ABCC3 or ENSVVUG00000011100 or ABCB11 or ABCC2 | 10529008, 25210150
CDCA24Gtr: Glucuronidated Compound Transport (CDCA-24G) | Chenodeoxycholic acid-24glucuronide, CDCA-24G [cytosol] ⇌ Chenodeoxycholic acid-24glucuronide, CDCA-24G [endoplasmic reticulum] | several | - | - | -
CDCA3Gte: Glucuronidated bile acid excretion (CDCA-3G) | ATP [cytosol] + H2O [cytosol] + Chenodeoxycholic acid-3glucuronide, CDCA-3G [cytosol] → ADP [cytosol] + H+ [cytosol] + Pi [cytosol] + Chenodeoxycholic acid-3glucuronide, CDCA-3G [extracellular] | several | - | ENSVVUG00000005489 or ABCG2 or ABCC3 or ENSVVUG00000011100 or ABCB11 or ABCC2 | 10529008, 25210150
CDCA3Gtr: Glucuronidated Compound Transport (CDCA-3G) | Chenodeoxycholic acid-3glucuronide, CDCA-3G [cytosol] ⇌ Chenodeoxycholic acid-3glucuronide, CDCA-3G [endoplasmic reticulum] | several | - | - | -
DCA24Gte: Glucuronidated bile acid excretion (DCA-24g) | ATP [cytosol] + H2O [cytosol] + Deoxycholic acid-24glucuronide, CDA-24G [cytosol] → ADP [cytosol] + H+ [cytosol] + Pi [cytosol] + Deoxycholic acid-24glucuronide, CDA-24G [extracellular] | several | - | ENSVVUG00000005489 or ABCG2 or ABCC3 or ENSVVUG00000011100 or ABCB11 or ABCC2 | 10529008, 25210150
DCA24Gtr: Glucuronidated Compound Transport (DCA-24g) | Deoxycholic acid-24glucuronide, CDA-24G [cytosol] ⇌ Deoxycholic acid-24glucuronide, CDA-24G [endoplasmic reticulum] | several | - | - | -
DCA3Gte: Glucuronidated bile acid excretion (DCA-3G) | ATP [cytosol] + H2O [cytosol] + Deoxycholic acid-3glucuronide, CDA-3G [cytosol] → ADP [cytosol] + H+ [cytosol] + Pi [cytosol] + Deoxycholic acid-3glucuronide, CDA-3G [extracellular] | several | - | ENSVVUG00000005489 or ABCG2 or ABCC3 or ENSVVUG00000011100 or ABCB11 or ABCC2 | 10529008, 25210150
DCA3Gtr: Glucuronidated Compound Transport (DCA-3G) | Deoxycholic acid-3glucuronide, CDA-3G [cytosol] ⇌ Deoxycholic acid-3glucuronide, CDA-3G [endoplasmic reticulum] | several | - | - | -
HCA24Gte: Glucuronidated bile acid excretion (HCA-24G) | ATP [cytosol] + H2O [cytosol] + Hyocholic acid-24glucuronide, HCA-24G [cytosol] → ADP [cytosol] + H+ [cytosol] + Pi [cytosol] + Hyocholic acid-24glucuronide, HCA-24G [extracellular] | several | - | ENSVVUG00000005489 or ABCG2 or ABCC3 or ENSVVUG00000011100 or ABCB11 or ABCC2 | 10529008, 25210150
HCA24Gtr: Glucuronidated Compound Transport (HCA-24G) | Hyocholic acid-24glucuronide, HCA-24G [cytosol] ⇌ Hyocholic acid-24glucuronide, HCA-24G [endoplasmic reticulum] | several | - | - | -
HCA6Gte: Glucuronidated bile acid excretion (HCA-6G) | ATP [cytosol] + H2O [cytosol] + Hyocholic acid-6glucuronide, HCA-6G [cytosol] → ADP [cytosol] + H+ [cytosol] + Pi [cytosol] + Hyocholic acid-6glucuronide, HCA-6G [extracellular] | several | - | ENSVVUG00000005489 or ABCG2 or ABCC3 or ENSVVUG00000011100 or ABCB11 or ABCC2 | 10529008, 25210150
HCA6Gtr: Glucuronidated Compound Transport (HCA-6G) | Hyocholic acid-6glucuronide, HCA-6G [cytosol] ⇌ Hyocholic acid-6glucuronide, HCA-6G [endoplasmic reticulum] | several | - | - | -
HDCA24Gte: Glucuronidated bile acid excretion (HDCA-24G) | ATP [cytosol] + H2O [cytosol] + Hyodeoxycholic acid-24glucuronide, HDCA-24G [cytosol] → ADP [cytosol] + H+ [cytosol] + Pi [cytosol] + Hyodeoxycholic acid-24glucuronide, HDCA-24G [extracellular] | several | - | ENSVVUG00000005489 or ABCG2 or ABCC3 or ENSVVUG00000011100 or ABCB11 or ABCC2 | 10529008, 25210150
HDCA24Gtr: Glucuronidated Compound Transport (HDCA-24G) | Hyodeoxycholic acid-24glucuronide, HDCA-24G [cytosol] ⇌ Hyodeoxycholic acid-24glucuronide, HDCA-24G [endoplasmic reticulum] | several | - | - | -
HDCA6Gte: Glucuronidated bile acid excretion (HDCA-6G) | ATP [cytosol] + H2O [cytosol] + Hyodeoxycholic acid-6glucuronide, HDCA-6G [cytosol] → ADP [cytosol] + H+ [cytosol] + Pi [cytosol] + Hyodeoxycholic acid-6glucuronide, HDCA-6G [extracellular] | several | - | ENSVVUG00000005489 or ABCG2 or ABCC3 or ENSVVUG00000011100 or ABCB11 or ABCC2 | 10529008, 25210150
HDCA6Gtr: Glucuronidated Compound Transport (HDCA-6G) | Hyodeoxycholic acid-6glucuronide, HDCA-6G [cytosol] ⇌ Hyodeoxycholic acid-6glucuronide, HDCA-6G [endoplasmic reticulum] | several | - | - | -
LCA24Gte: Glucuronidated bile acid excretion (LCA-24G) | ATP [cytosol] + H2O [cytosol] + Lithocholic acid-24glucuronide, CDCA-24G [cytosol] → ADP [cytosol] + H+ [cytosol] + Pi [cytosol] + Lithocholic acid-24glucuronide, CDCA-24G [extracellular] | several | - | ENSVVUG00000005489 or ABCG2 or ABCC3 or ENSVVUG00000011100 or ABCB11 or ABCC2 | 10529008, 25210150
LCA24Gtr: Glucuronidated Compound Transport (LCA-24G) | Lithocholic acid-24glucuronide, CDCA-24G [cytosol] ⇌ Lithocholic acid-24glucuronide, CDCA-24G [endoplasmic reticulum] | several | - | - | -
LCA3Gte: Glucuronidated bile acid excretion (LCA-3G) | ATP [cytosol] + H2O [cytosol] + Lithocholic acid-3glucuronide, CDCA-3G [cytosol] → ADP [cytosol] + H+ [cytosol] + Pi [cytosol] + Lithocholic acid-3glucuronide, CDCA-3G [extracellular] | several | - | ENSVVUG00000005489 or ABCG2 or ABCC3 or ENSVVUG00000011100 or ABCB11 or ABCC2 | 10529008, 25210150
LCA3Gtr: Glucuronidated Compound Transport (LCA-3G) | Lithocholic acid-3glucuronide, CDCA-3G [cytosol] ⇌ Lithocholic acid-3glucuronide, CDCA-3G [endoplasmic reticulum] | several | - | - | -
M02155tr: Bile salt transport (hyodeoxycholic acid) | hyodeoxycholate [cytosol] ⇌ hyodeoxycholate [endoplasmic reticulum] | several | - | - | 15975683
1A25HVITD2tm | 1-alpha,25-dihydroxyvitamin D2 [mitochondria] ⇌ 1-alpha,25-dihydroxyvitamin D2 [cytosol] | several | - | - | -
1A25HVITD2t | 1-alpha,25-dihydroxyvitamin D2 [cytosol] ⇌ 1-alpha,25-dihydroxyvitamin D2 [extracellular] | several | - | - | -
GLACtm | D-glucurono-6,3-lactone [cytosol] ⇌ D-glucurono-6,3-lactone [mitochondria] | several | - | - | -
PIt2mi | H+ [inner mitochondria] + Pi [inner mitochondria] → H+ [mitochondria] + Pi [mitochondria] | several | - | SLC25A3 | -
Htmi | H+ [inner mitochondria] → H+ [mitochondria] | several | - | SLC25A14 or UCP1 or UCP3 or UCP2 or SLC25A27 | -
HMR_10023 | biomass [cytosol] → biomass [extracellular] | several | - | - | -
HMR_10040: acyl-CoA pool transport (Cytosol to Peroxisome) | acyl-CoA pool [cytosol] ⇌ acyl-CoA pool [peroxisome] | several | - | - | -
HMR_10042: TAG-chylomicron pool transport (Cytosol to Extracellular) | TAG-chylomicron pool [cytosol] → TAG-chylomicron pool [extracellular] | several | - | - | -
HMR_10043: TAG-chylomicron pool transport (Cytosol to Lysosome) | TAG-chylomicron pool [cytosol] ⇌ TAG-chylomicron pool [lysosome] | several | - | - | -
HMR_10044: 1,2-diacylglycerol-LD-PC pool transport(Cytosol to Golgi apparatus) | 1,2-diacylglycerol-LD-PC pool [cytosol] ⇌ 1,2-diacylglycerol-LD-PC pool [Golgi apparatus] | several | - | - | -
HMR_10045: 1,2-diacylglycerol-LD-PC pool transport(Cytosol to Nucleus) | 1,2-diacylglycerol-LD-PC pool [cytosol] ⇌ 1,2-diacylglycerol-LD-PC pool [nucleus] | several | - | - | -
HMR_10046: 1,2-diacylglycerol-LD-PC pool transport(Cytosol to | 1,2-diacylglycerol-LD-PC pool [cytosol] → 1,2-diacylglycerol-LD-PC pool [extracellular] | several | - | - | -
HMR_10048: 1,2-diacylglycerol-LD-PI pool transport(Cytosol to Extracellular) | 1,2-diacylglycerol-LD-PI pool [cytosol] ⇌ 1,2-diacylglycerol-LD-PI pool [nucleus] | several | - | - | -
HMR_10049: CDP-diacylglycerol-CL pool transport(Cytosol to Mitochondria) | CDP-diacylglycerol-CL pool [cytosol] ⇌ CDP-diacylglycerol-CL pool [mitochondria] | several | - | - | -
HMR_10050: fatty acid-chylomicron pool transport(Cytosol to Extracellular) | fatty acid-chylomicron pool [cytosol] → fatty acid-chylomicron pool [extracellular] | several | - | - | -
HMR_10051: fatty acid-VLDL pool transport(Cytosol to Extracellular) | fatty acid-VLDL pool [cytosol] → fatty acid-VLDL pool [extracellular] | several | - | - | -
HMR_10053: phosphatidate-LD-PI pool transport(Cytosol to Mitochondria) | phosphatidate-LD-PI pool [cytosol] ⇌ phosphatidate-LD-PI pool [mitochondria] | several | - | - | -
HMR_10054: phosphatidate-LD-PI pool transport(Cytosol to Endoplasmic reticulum) | phosphatidate-LD-PI pool [cytosol] ⇌ phosphatidate-LD-PI pool [endoplasmic reticulum] | several | - | - | -
HMR_10055: phosphatidate-LD-PI pool transport (Cytosol to Golgi apparatus) | phosphatidate-LD-PI pool [cytosol] ⇌ phosphatidate-LD-PI pool [Golgi apparatus] | several | - | - | -
HMR_10056: phosphatidate-LD-PS pool transport (Cytosol to Endoplasmic reticulum) | phosphatidate-LD-PS pool [cytosol] ⇌ phosphatidate-LD-PS pool [endoplasmic reticulum] | several | - | - | -
HMR_10057: phosphatidate-LD-PS pool transport (Cytosol to Golgi apparatus) | phosphatidate-LD-PS pool [cytosol] ⇌ phosphatidate-LD-PS pool [Golgi apparatus] | several | - | - | -
HMR_10058: protein transport (Cytosol to Endoplasmic reticulum) | [protein] [cytosol] ⇌ [protein] [endoplasmic reticulum] | several | - | - | -
HMR_10059: N-formyl-L-glutamate transport (Cytosol to Extracellular) | N-formyl-L-glutamate [cytosol] → N-formyl-L-glutamate [extracellular] | several | - | - | -
HMR_10073 | ATP [cytosol] + H2O [cytosol] + alpha-muricholic acid [cytosol] → ADP [cytosol] + H+ [cytosol] + Pi [cytosol] + alpha-muricholic acid [extracellular] | several | - | ABCC3 or ENSVVUG00000011100 or ABCB11 | 2018466, 6861760
HMR_10075 | ATP [cytosol] + H2O [cytosol] + beta-muricholic acid [cytosol] → ADP [cytosol] + H+ [cytosol] + Pi [cytosol] + beta-muricholic acid [extracellular] | several | - | ABCC3 or ENSVVUG00000011100 or ABCB11 | 2018466, 6861760
HMR_10079 | ATP [cytosol] + H2O [cytosol] + tauro-alpha-muricholic acid [cytosol] → ADP [cytosol] + H+ [cytosol] + Pi [cytosol] + tauro-alpha-muricholic acid [extracellular] | several | - | ABCC3 or ENSVVUG00000011100 or ABCB11 | 17404808, 19498215
HMR_10100 | ATP [cytosol] + H2O [cytosol] + taurodehydrocholic acid [cytosol] → ADP [cytosol] + H+ [cytosol] + Pi [cytosol] + taurodehydrocholic acid [extracellular] | several | - | ABCC3 or ENSVVUG00000011100 or ABCB11 | 17404808, 19498215
HMR_10101 | ATP [cytosol] + H2O [cytosol] + taurohyocholic acid [cytosol] → ADP [cytosol] + H+ [cytosol] + Pi [cytosol] + taurohyocholic acid [extracellular] | several | - | ABCC3 or ENSVVUG00000011100 or ABCB11 | 17404808, 19498215
HMR_10102 | ATP [cytosol] + H2O [cytosol] + glycohyocholic acid [cytosol] → ADP [cytosol] + H+ [cytosol] + Pi [cytosol] + glycohyocholic acid [extracellular] | several | - | ABCC3 or ENSVVUG00000011100 or ABCB11 | 17404808, 19498215
HMR_10104 | ATP [cytosol] + H2O [cytosol] + murideoxycholic acid [cytosol] → ADP [cytosol] + H+ [cytosol] + Pi [cytosol] + murideoxycholic acid [extracellular] | several | - | ABCC3 or ENSVVUG00000011100 or ABCB11 | 17404808, 19498215
HMR_10109 | ATP [cytosol] + H2O [cytosol] + glycodehydrocholic acid [cytosol] → ADP [cytosol] + H+ [cytosol] + Pi [cytosol] + glycodehydrocholic acid [extracellular] | several | - | ABCC3 or ENSVVUG00000011100 or ABCB11 | 17404808, 19498215
HMR_10115 | ATP [cytosol] + H2O [cytosol] + tauro-beta-muricholic acid [cytosol] → ADP [cytosol] + H+ [cytosol] + Pi [cytosol] + tauro-beta-muricholic acid [extracellular] | several | - | ABCC3 or ENSVVUG00000011100 or ABCB11 | 17404808, 19498215
HMR_10117 | ATP [cytosol] + H2O [cytosol] + tauro-omega-muricholic acid [cytosol] → ADP [cytosol] + H+ [cytosol] + Pi [cytosol] + tauro-omega-muricholic acid [extracellular] | several | - | ABCC3 or ENSVVUG00000011100 or ABCB11 | 17404808, 19498215
HMR_10126 | ATP [cytosol] + H2O [cytosol] + glycohyodeoxycholic acid [cytosol] → ADP [cytosol] + H+ [cytosol] + Pi [cytosol] + glycohyodeoxycholic acid [extracellular] | several | - | ABCC3 or ENSVVUG00000011100 or ABCB11 | 17404808, 19498215
HMR_0025 | activation-ppara [nucleus] → activation-ppara [cytosol] | several | - | PLIN2 or TIAM2 or GLIPR1 or TRIB3 or RGL1 or G0S2 or SLC27A1 or ME1 or TXNRD1 or HMGCS1 or NPAS2 or TNFRSF21 | 12505311, 14999402, 19710929, 17604218, 16476485, 18288277, 16503871, 10529898, 11330046
HMR_0026 | activation-ppara [cytosol] → activation-ppara [endoplasmic reticulum] | several | - | FDFT1 or FADS1 or CYP7A1 or CYP1A1 or HMGCR or LOC112925484 | 12505311, 14999402, 19710929, 17604218, 16476485, 18288277, 16503871, 10529898, 11330046
HMR_0027 | activation-ppara [cytosol] → activation-ppara [mitochondria] | several | - | CPT2 or CPT1A or HMGCS2 or ACSL1 or ALAS1 or ACADM | 12505311, 14999402, 19710929, 17604218, 16476485, 18288277, 16503871, 10529898, 11330046
HMR_0028 | activation-ppara [cytosol] → activation-ppara [peroxisome] | several | - | PEX11A or ACOX1 | 12505311, 14999402, 19710929, 17604218, 16476485, 18288277, 16503871, 10529898, 11330046
HMR_0029 | activation-ppara [cytosol] → activation-ppara [extracellular] | several | - | CCN2 or AGT or APOA2 or CD36 or APOA1 or APOA5 or ANGPTL4 or ABCA1 | 12505311, 14999402, 19710929, 17604218, 16476485, 18288277, 16503871, 10529898, 11330046
HMR_0030 | activation-ppara [cytosol] → activation-ppara [nucleus] | several | - | PNPLA2 or CPT2 or PLIN2 or FASN or FADS2 or FADS1 or CPT1A or DGAT1 or MTTP or PEX11A or PLIN1 or HMGCS2 or EHHADH or ACSL1 or PDIA2 or SLC27A4 or CIDEA or ACOX1 or PDK4 or APOA2 or SLC27A1 or PLTP or ENSVVUG00000018474 or ENSVVUG00000018853 or CD36 or FAS or GPD1 or SCD or APOA1 or APOA5 or ANGPTL4 or LPL or ABCA1 or FABP1 or ACADM or SREBF1 | 12505311, 14999402, 19710929, 17604218, 16476485, 18288277, 16503871, 10529898, 11330046
HMR_9580 | Ca2+ [cytosol] + 4 Li+ [extracellular] → Ca2+ [extracellular] + 4 Li+ [cytosol] | several | - | SLC8B1 | -
NCNt: Na+/Ca2+-NH4+ Antiport | Ca2+ [extracellular] + 4 Na+ [cytosol] + NH4+ [extracellular] ⇌ Ca2+ [cytosol] + 4 Na+ [extracellular] + NH4+ [cytosol] | several | - | SLC24A2 or SLC24A1 | 10484410, 10662833, 11294880, 12379639, 14770312, 9478004
HMR_7629 | ATP [cytosol] + 2 Ca2+ [cytosol] + H2O [cytosol] → ADP [cytosol] + 2 Ca2+ [extracellular] + H+ [cytosol] + Pi [cytosol] | several | 3.6.3.8 | ATP2C1 or ATP2B1 or ATP2B4 or ATP2A2 or ATP2B2 or ATP2A1 or ATP2A3 or ATP2B3 or ATP2C2 | -
HMCARNt: Transport of Homocarnosine | Ca2+ [cytosol] + H+ [extracellular] + homocarnosine [cytosol] ⇌ Ca2+ [extracellular] + H+ [cytosol] + homocarnosine [extracellular] | several | - | - | 24514908
CA2t: Calcium (Ca+2) Transport via Diffusion (Extracellular to Cytosol) | Ca2+ [extracellular] ⇌ Ca2+ [cytosol] | several | 3.6.3.8 | - | 21749716
HMR_7630 | Ca2+ [cytosol] + 3 Na+ [extracellular] → Ca2+ [extracellular] + 3 Na+ [cytosol] | several | - | SLC8A3 or SLC8A1 or SLC8A2 | -
HMR_7631 | Ca2+ [cytosol] + K+ [cytosol] + 4 Na+ [extracellular] → Ca2+ [extracellular] + K+ [extracellular] + 4 Na+ [cytosol] | several | - | SLC24A2 or SLC24A3 or SLC24A1 or SLC24A5 or SLC24A4 | -
HMR_7632 | Ca2+ [cytosol] + 4 Na+ [extracellular] + NH3 [cytosol] → Ca2+ [extracellular] + 4 Na+ [cytosol] + NH3 [extracellular] | several | - | SLC24A2 or SLC24A1 | -
CAATPS: Ca ATPase | ATP [cytosol] + Ca2+ [cytosol] + H2O [cytosol] → ADP [cytosol] + Ca2+ [extracellular] + H+ [extracellular] + Pi [cytosol] | several | 3.6.3.6 | ATP2B1 or ATP2B4 or ATP2B2 or ATP2B3 | 7876199, 8396145
HMR_9581: HMR 9581 | guanidine [cytosol] ⇌ guanidine [extracellular] | several | - | LOC112935152 or SLC22A3 | -
HMR_9582: HMR 9582 | guanidine [extracellular] + H+ [extracellular] → guanidine [cytosol] + H+ [cytosol] | several | - | SLC47A2 or LOC112924940 | -
HMR_9583: HMR 9583 | metformin [cytosol] ⇌ metformin [extracellular] | several | - | SLC22A2 or LOC112935152 | -
HMR_9584: HMR 9584 | H+ [extracellular] + metformin [extracellular] → H+ [cytosol] + metformin [cytosol] | several | - | SLC47A2 or LOC112924940 | -
HMR_0018 | cholesterol [cytosol] ⇌ cholesterol [extracellular] | several | - | NPC1L1 | -
HMR_0019: HMR 0019 | cholesterol-ester pool [extracellular] → cholesterol-ester pool [lysosome] | several | - | SCARB1 | -
HMR_3597: HMR 3597 | cholesterol-ester pool [lysosome] → cholesterol-ester pool [endoplasmic reticulum] | several | - | - | -
HMR_0020: HMR 0020 | cholesterol-ester pool [cytosol] ⇌ cholesterol-ester pool [endoplasmic reticulum] | several | - | - | -
HMR_0444 | glycerol [cytosol] ⇌ glycerol [extracellular] | several | - | AQP3 or AQP7 | 9124577
H2OGLYAQPt: Water And Glycerol Transport by Aqp | glycerol [extracellular] + H2O [extracellular] ⇌ glycerol [cytosol] + H2O [cytosol] | several | - | AQP10 or AQP9 or AQP3 or AQP7 | -
HMR_0446 | glycerol [cytosol] ⇌ glycerol [mitochondria] | several | - | - | 9124577
HMR_0469: HMR 0469 | ATP [cytosol] + H2O [cytosol] + PE-LD pool [cytosol] → ADP [cytosol] + H+ [cytosol] + PE-LD pool [extracellular] + Pi [cytosol] | several | - | - | 12663868, 16622704, 17404808
PEFLIP: Phosphatidylethanolamine Flippase | ATP [cytosol] + H2O [cytosol] + PE-LD pool [extracellular] → ADP [cytosol] + H+ [cytosol] + PE-LD pool [cytosol] + Pi [cytosol] | several | 3.6.3.1 | ATP8A1 or ATP10A | 10198212, 10856717, 11353404
HMR_8528 | PE-LD pool [cytosol] ⇌ PE-LD pool [mitochondria] | several | - | - | -
HMR_8527 | PE-LD pool [cytosol] ⇌ PE-LD pool [Golgi apparatus] | several | - | - | -
PEFLIPm: Phosphatidylethanolamine Flippase | ATP [cytosol] + H2O [cytosol] + PE-LD pool [cytosol] → ADP [cytosol] + H+ [cytosol] + PE-LD pool [mitochondria] + Pi [cytosol] | several | 3.6.3.1 | ATP8A1 or ATP10A | 10198212, 10856717, 11353404
PEt: Phosphatidylethanolamine Transport | PE-LD pool [extracellular] ⇌ PE-LD pool [cytosol] | several | 2.3.1.12 | - | 11591435, 12814641, 15599942, 1679347, 7487879, 8188243
HMR_1086 | leukotriene E4 [cytosol] ⇌ leukotriene E4 [extracellular] | several | - | SLC22A10 | 12883891, 12856180, 11023036, 1554704, 18021224, 4553030, 793184, 8725559, 8781017, 12739169
HMR_1910 | ATP [endoplasmic reticulum] + cholesterol [endoplasmic reticulum] + H2O [endoplasmic reticulum] → ADP [endoplasmic reticulum] + cholesterol [cytosol] + H+ [endoplasmic reticulum] + Pi [endoplasmic reticulum] | several | - | - | 15209530
HMR_1911 | ATP [cytosol] + cholesterol [cytosol] + H2O [cytosol] → ADP [cytosol] + cholesterol [extracellular] + H+ [cytosol] + Pi [cytosol] | several | - | (ABCG5 and ABCG8) or ABCG1 or ABCA1 | 12663868, 16622704, 17404808
HMR_1919 | cholesterol + PAPS → cholesterol-sulfate + H+ + PAP | cytosol | 2.8.2.2 | LOC112917464 or LOC112922650 or SULT2B1 | -
HMR_7949: HMR 7949 | cholesterol-sulfate [cytosol] ⇌ cholesterol-sulfate [endoplasmic reticulum] | several | - | - | -
CHSTEROLSte: Transport of Cholesterol Sulfate, Extracellular Space, within Lipoproteins | cholesterol-sulfate [cytosol] → cholesterol-sulfate [extracellular] | several | - | - | 10998465
HMR_1915 | cholesterol [cytosol] ⇌ cholesterol [mitochondria] | several | - | - | -
HMR_5046 | cholesterol [lysosome] ⇌ cholesterol [mitochondria] | several | - | STARD3 | -
CHSTEROLt2: Cholesterol Intracellular Transport | cholesterol [endoplasmic reticulum] ⇌ cholesterol [mitochondria] | several | - | - | 12370263, 12770731
HMR_1917 | cholesterol [cytosol] ⇌ cholesterol [lysosome] | several | - | NPC1 or HDLBP | -
HMR_5045 | cholesterol [lysosome] ⇌ cholesterol [endoplasmic reticulum] | several | - | - | -
HMR_1530 | cholesterol [cytosol] ⇌ cholesterol [endoplasmic reticulum] | several | - | - | -
r0924: ATP-Binding Cassette (ABC) Tcdb:3.A.1.204.5 | ATP [endoplasmic reticulum] + cholesterol [endoplasmic reticulum] + H2O [endoplasmic reticulum] → ADP [endoplasmic reticulum] + cholesterol [extracellular] + H+ [endoplasmic reticulum] + Pi [endoplasmic reticulum] | several | - | ABCG5 and ABCG8 | 15209530
HMR_1916: HMR 1916 | cholesterol [cytosol] ⇌ cholesterol [Golgi apparatus] | several | - | NPC1 or HDLBP | -
HMR_8661 | ATP [cytosol] + cholesterol [Golgi apparatus] + H2O [cytosol] → ADP [cytosol] + cholesterol [cytosol] + H+ [cytosol] + Pi [cytosol] | several | - | ABCA1 | -
HMR_4321 | fructose [cytosol] ⇌ fructose [extracellular] | several | - | SLC2A2 or SLC2A8 or SLC2A9 or SLC2A11 or LOC112924672 | 12750891
HMR_8872 | fructose [extracellular] + Na+ [extracellular] → fructose [cytosol] + Na+ [cytosol] | several | - | SLC5A9 | -
HMR_4861 | inositol [cytosol] ⇌ inositol [extracellular] | several | - | SLC2A13 | 10785372, 1313850, 1992775, 3085711, 7822436, 8240303
HMR_8911 | inositol [extracellular] + Na+ [extracellular] → inositol [cytosol] + Na+ [cytosol] | several | - | SLC5A3 | -
HMR_4860 | inositol [cytosol] → inositol [endoplasmic reticulum] | several | - | - | 10785372, 1313850, 1992775, 3085711, 7822436, 8240303
HMR_8912 | inositol [extracellular] + 2 Na+ [extracellular] → inositol [cytosol] + 2 Na+ [cytosol] | several | - | SLC5A11 or SLC5A3 | -
HMR_9611 | H+ [extracellular] + inositol [extracellular] → H+ [cytosol] + inositol [cytosol] | several | - | SLC2A13 | -
HMR_4875 | orotate [cytosol] ⇌ orotate [extracellular] | several | - | - | 7419607
OROte: Orotate Transporter | H+ [extracellular] + orotate [extracellular] → H+ [cytosol] + orotate [cytosol] | several | - | - | 21749716
HMR_4958 | ribose [cytosol] ⇌ ribose [extracellular] | several | - | - | 15234337
RIBt2: Ribose Transport in via Proton Symporter | H+ [extracellular] + ribose [extracellular] → H+ [cytosol] + ribose [cytosol] | several | - | - | 15234337
HMR_4983 | Na+ [extracellular] + thymidine [extracellular] → Na+ [cytosol] + thymidine [cytosol] | several | - | SLC28A1 | 12856181, 10772724
HMR_5034 | thymidine [cytosol] ⇌ thymidine [extracellular] | several | - | SLC29A2 or SLC29A1 | 12838422, 12006583, 14747464, 16595656, 17187757, 17279066, 7479738
HMR_6356 | 2 Na+ [extracellular] + thymidine [extracellular] → 2 Na+ [cytosol] + thymidine [cytosol] | several | - | SLC28A3 | 12856181
HMR_5033 | thymidine [cytosol] ⇌ thymidine [mitochondria] | several | - | SLC29A1 | 12838422, 12006583, 14747464, 16595656, 17187757, 17279066, 7479738
HMR_7726 | thymidine [cytosol] ⇌ thymidine [lysosome] | several | - | SLC29A3 | -
THMDt2r: Thymidine Transport in via Proton Symport Reversible | H+ [extracellular] + thymidine [extracellular] ⇌ H+ [cytosol] + thymidine [cytosol] | several | - | SLC28A3 | -
HMR_4989 | nicotinate [cytosol] ⇌ nicotinate [extracellular] | several | - | - | 17928533
NACHORCTL3le: Transport of Nicotinate | H+ [extracellular] + nicotinate [extracellular] → H+ [cytosol] + nicotinate [cytosol] | several | - | SLC22A13 | 18411268, 15728713
NACSMCTte: Nicotinate Transport by Smct1 | Na+ [extracellular] + nicotinate [extracellular] ⇌ Na+ [cytosol] + nicotinate [cytosol] | several | - | SLC5A8 | -
HMR_4992 | creatine [cytosol] ⇌ creatine [extracellular] | several | - | ENSVVUG00000029699 | 11165387, 12110547, 12145274, 15918910, 3896131, 9386672
HMR_8429 | creatine [extracellular] + 2 Na+ [extracellular] → creatine [cytosol] + 2 Na+ [cytosol] | several | - | ENSVVUG00000029699 | -
HMR_8428 | creatine [cytosol] → creatine [mitochondria] | several | - | - | -
HMR_4999 | histamine [cytosol] ⇌ histamine [extracellular] | several | - | SLC22A2 or LOC112935152 or SLC22A3 | 12883891
SAMHISTAe: S-Adenosyl-L-Methionine:Histamine N-Tele-Methyltransferase, Extracellular | histamine + SAM → H+ + SAH + N-methylhistamine | extracellular | - | HNMT | 12358773
HMR_5003 | cytidine [cytosol] ⇌ cytidine [extracellular] | several | - | SLC29A2 or SLC29A1 | 12838422, 12006583, 14747464, 16595656, 17187757, 17279066, 7479738
HMR_5038 | cytidine [extracellular] + Na+ [extracellular] → cytidine [cytosol] + Na+ [cytosol] | several | - | SLC28A1 | 12856181, 10772724
HMR_7723 | cytidine [cytosol] ⇌ cytidine [mitochondria] | several | - | SLC29A1 | -
HMR_8447 | cytidine [cytosol] ⇌ cytidine [nucleus] | several | - | - | -
HMR_7722 | cytidine [cytosol] ⇌ cytidine [lysosome] | several | - | SLC29A3 | -
CYTDt2r: Cytidine Transport in via Proton Symport, Reversible | cytidine [extracellular] + H+ [extracellular] ⇌ cytidine [cytosol] + H+ [cytosol] | several | - | SLC28A3 | -
HMR_6361 | cytidine [extracellular] + 2 Na+ [extracellular] → cytidine [cytosol] + 2 Na+ [cytosol] | several | - | SLC28A3 | 12856181
HMR_5008 | deoxyuridine [cytosol] ⇌ deoxyuridine [extracellular] | several | - | SLC29A2 or SLC29A1 | 12838422, 12006583, 14747464, 16595656, 17187757, 17279066, 7479738
HMR_6352 | deoxyuridine [extracellular] + Na+ [extracellular] → deoxyuridine [cytosol] + Na+ [cytosol] | several | - | SLC28A1 or SLC28A3 | 12856181, 10772724
HMR_8868 | deoxyuridine [cytosol] ⇌ deoxyuridine [nucleus] | several | - | - | -
HMR_6362: HMR 6362 | deoxyuridine [extracellular] + 2 Na+ [extracellular] → deoxyuridine [cytosol] + 2 Na+ [cytosol] | several | - | SLC28A3 | 12856181
HMR_5013 | spermine [cytosol] ⇌ spermine [extracellular] | several | - | LOC112935152 | 1526979
SPRMt2r: Spermine Transport via Proton Antiport | H+ [cytosol] + spermine [extracellular] ⇌ H+ [extracellular] + spermine [cytosol] | several | - | - | 21749716
HMR_6928 | spermine [cytosol] ⇌ spermine [peroxisome] | several | - | - | -
HMR_5021 | ascorbate [extracellular] + Na+ [extracellular] → ascorbate [cytosol] + Na+ [cytosol] | several | - | SLC23A1 or SLC23A2 | 14977409
HMR_8618 | ascorbate [cytosol] ⇌ ascorbate [extracellular] | several | - | - | -
HMR_6275 | ascorbate [extracellular] + 2 Na+ [extracellular] → ascorbate [cytosol] + 2 Na+ [cytosol] | several | - | SLC23A1 or SLC23A2 | 12845532
ASCBSVCTtc: Transport of L-Ascorbate by Svct1 Or Svct2 Transporter | ascorbate [extracellular] + ATP [cytosol] + H2O [cytosol] + 2 Na+ [extracellular] → ADP [cytosol] + ascorbate [cytosol] + H+ [cytosol] + 2 Na+ [cytosol] + Pi [cytosol] | several | - | SLC23A1 or SLC23A2 | 18094143, 11396616, 17222174
HMR_5035 | uridine [cytosol] ⇌ uridine [extracellular] | several | - | SLC29A2 or SLC29A1 | 12838422, 12006583, 14747464, 16595656, 17187757, 17279066, 7479738
HMR_6351 | Na+ [extracellular] + uridine [extracellular] → Na+ [cytosol] + uridine [cytosol] | several | - | SLC28A1 | 12856181, 10772724
HMR_7719 | uridine [cytosol] ⇌ uridine [mitochondria] | several | - | SLC29A1 | -
HMR_8862 | uridine [cytosol] ⇌ uridine [nucleus] | several | - | - | -
HMR_7718 | uridine [cytosol] ⇌ uridine [lysosome] | several | - | SLC29A3 | -
URIt2r: Uridine Transport in via Proton Symport Reversible | H+ [extracellular] + uridine [extracellular] ⇌ H+ [cytosol] + uridine [cytosol] | several | - | SLC28A3 | -
HMR_6358 | 2 Na+ [extracellular] + uridine [extracellular] → 2 Na+ [cytosol] + uridine [cytosol] | several | - | SLC28A3 | 12856181
HMR_5039 | deoxyadenosine [extracellular] + Na+ [extracellular] → deoxyadenosine [cytosol] + Na+ [cytosol] | several | - | SLC28A1 | 12856181, 10772724
HMR_6367 | deoxyadenosine [cytosol] ⇌ deoxyadenosine [extracellular] | several | - | SLC29A2 or SLC29A1 | 12838422, 12006583, 14747464, 16595656, 17187757, 17279066, 7479738
HMR_6363: HMR 6363 | deoxyadenosine [extracellular] + 2 Na+ [extracellular] → deoxyadenosine [cytosol] + 2 Na+ [cytosol] | several | - | SLC28A3 | 12856181
HMR_5040 | deoxycytidine [extracellular] + Na+ [extracellular] → deoxycytidine [cytosol] + Na+ [cytosol] | several | - | SLC28A1 | 12856181, 10772724
HMR_6368 | deoxycytidine [cytosol] ⇌ deoxycytidine [extracellular] | several | - | SLC29A2 or SLC29A1 | 12838422, 12006583, 14747464, 16595656, 17187757, 17279066, 7479738
HMR_6364: HMR 6364 | deoxycytidine [extracellular] + 2 Na+ [extracellular] → deoxycytidine [cytosol] + 2 Na+ [cytosol] | several | - | SLC28A3 | 12856181
HMR_8475 | deoxycytidine [cytosol] ⇌ deoxycytidine [mitochondria] | several | - | SLC29A2 or SLC29A1 | 12838422, 12006583, 14747464, 16595656, 17187757, 17279066, 7479738
HMR_8476: HMR 8476 | deoxycytidine [cytosol] ⇌ deoxycytidine [nucleus] | several | - | SLC29A2 or SLC29A1 | 12838422, 12006583, 14747464, 16595656, 17187757, 17279066, 7479738
HMR_5444 | ATP [cytosol] + H2O [cytosol] + S-glutathionyl-2-4-dinitrobenzene [cytosol] → ADP [cytosol] + H+ [cytosol] + Pi [cytosol] + S-glutathionyl-2-4-dinitrobenzene [extracellular] | several | - | ABCC5 | -
HMR_5445 | ATP [cytosol] + H2O [cytosol] + S-glutathionyl-ethacrynic acid [cytosol] → ADP [cytosol] + H+ [cytosol] + Pi [cytosol] + S-glutathionyl-ethacrynic acid [extracellular] | several | - | ABCC5 | -
HMR_5987 | Fe2+ [extracellular] + H+ [extracellular] → Fe2+ [cytosol] + H+ [cytosol] | several | - | SLC11A1 or SLC11A2 or SLC40A1 | 14530970
HMR_9197 | Fe2+ [cytosol] → Fe2+ [extracellular] | several | - | SLC40A1 | -
HMR_5420 | Fe2+ [cytosol] → Fe2+ [mitochondria] | several | - | SLC25A37 or SLC25A28 | -
FE2tm: Transport of Iron (Fe2+), Mitochondrial | Fe2+ [cytosol] + H+ [inner mitochondria] → Fe2+ [mitochondria] + H+ [mitochondria] | several | - | - | 10383398, 12755454
HMR_5989 | H+ [extracellular] + zinc [extracellular] → H+ [cytosol] + zinc [cytosol] | several | - | SLC39A3 or SLC39A14 or SLC39A4 or SLC39A2 or SLC39A8 or SLC7A6 or SLC39A5 or SLC11A2 or SLC39A10 or SLC39A6 or SLC39A1 | 14530970
HMR_6370 | zinc [cytosol] → zinc [extracellular] | several | - | SLC30A1 | 12748859
HMR_9199 | zinc [cytosol] → zinc [Golgi apparatus] | several | - | SLC30A6 or SLC30A7 | -
HMR_9200 | zinc [cytosol] ⇌ zinc [endoplasmic reticulum] | several | - | SLC39A7 | -
HMR_6059 | H+ [extracellular] + thiamin [extracellular] → H+ [cytosol] + thiamin [cytosol] | several | - | SLC19A3 or ENSVVUG00000025748 or SLC19A2 | 14770311
THMt2m: Thiamine Transport in via Proton Symport, Mitochondrial | thiamin [cytosol] + H+ [inner mitochondria] → H+ [mitochondria] + thiamin [mitochondria] | several | 2.3.1.21 | - | 12014993
THMATPe: Transport of Thiamine | ATP [cytosol] + H2O [cytosol] + thiamin [cytosol] → ADP [cytosol] + H+ [cytosol] + Pi [cytosol] + thiamin [extracellular] | several | - | - | 10964259, 8254515
THMtrbc: Thiamine Transprot (Passive - Red Blood Cell) | thiamin [extracellular] ⇌ thiamin [cytosol] | several | - | - | 21749716
THMt3: Thiamine Transport in via Proton Antiport | H+ [cytosol] + thiamin [extracellular] ⇌ H+ [extracellular] + thiamin [cytosol] | several | - | SLC19A3 or ENSVVUG00000025748 or SLC19A2 | -
HMR_6241 | noradrenaline [cytosol] ⇌ noradrenaline [extracellular] | several | - | SLC22A2 or LOC112935152 or SLC22A3 or SLC29A4 | 12883891
HMR_6242 | 2 Na+ [extracellular] + noradrenaline [extracellular] → 2 Na+ [cytosol] + noradrenaline [cytosol] | several | - | SLC6A2 or SLC6A3 | -
HMR_7637 | 2 ATP [cytosol] + 2 H2O [cytosol] + 3 noradrenaline [cytosol] → 2 ADP [cytosol] + 2 H+ [cytosol] + 3 noradrenaline [extracellular] + 2 Pi [cytosol] | several | - | SLC18A2 or SLC18A1 | -
HMR_9615: HMR 9615 | Na+ [extracellular] + noradrenaline [extracellular] → Na+ [cytosol] + noradrenaline [cytosol] | several | - | SLC6A2 or SLC6A3 | -
NRPPHRVESSEC: Secretion of Noradrenaline  via Secretory Vesicle (ATP Driven) | ATP [cytosol] + H2O [cytosol] + noradrenaline [cytosol] → ADP [cytosol] + H+ [cytosol] + noradrenaline [extracellular] + Pi [cytosol] | several | 2.7.7.18 | SLC18A2 or SLC18A1 | 12827358, 15383652
HMR_6243 | serotonin [cytosol] ⇌ serotonin [extracellular] | several | - | SLC22A2 or LOC112935152 or SLC22A3 or SLC29A4 | 12883891
HMR_6244 | 2 K+ [cytosol] + 2 Na+ [extracellular] + serotonin [extracellular] → 2 K+ [extracellular] + 2 Na+ [cytosol] + serotonin [cytosol] | several | - | SLC6A4 | -
SRTNENT4tc: Serotonin Transport by Ent4 | H+ [extracellular] + serotonin [extracellular] ⇌ H+ [cytosol] + serotonin [cytosol] | several | - | SLC29A4 | -
HMR_9612: HMR 9612 | Na+ [extracellular] + serotonin [extracellular] → Na+ [cytosol] + serotonin [cytosol] | several | - | - | -
HMR_6251 | LTD4 [cytosol] ⇌ LTD4 [extracellular] | several | - | - | 12883891, 12856180, 11023036, 1554704, 18021224, 4553030, 793184, 8725559, 8781017, 12739169
HMR_6253 | thromboxane B2 [cytosol] ⇌ thromboxane B2 [extracellular] | several | - | SLC22A10 | 12883891, 12856180, 11023036, 1554704, 18021224, 4553030, 793184, 8725559, 8781017, 12739169
HMR_6254 | leukotriene A4 [cytosol] ⇌ leukotriene A4 [extracellular] | several | - | SLC22A10 | 12883891, 12856180, 11023036, 1554704, 18021224, 4553030, 793184, 8725559, 8781017, 12739169
HMR_6255 | leukotriene B4 [cytosol] ⇌ leukotriene B4 [extracellular] | several | - | SLC22A10 | 12883891, 12856180, 11023036, 1554704, 18021224, 4553030, 793184, 8725559, 8781017, 12739169
HMR_6256 | leukotriene F4 [cytosol] ⇌ leukotriene F4 [extracellular] | several | - | SLC22A10 | 12883891, 12856180, 11023036, 1554704, 18021224, 4553030, 793184, 8725559, 8781017, 12739169
HMR_6257 | reverse triiodthyronine [cytosol] ⇌ reverse triiodthyronine [extracellular] | several | - | SLCO1B3 or SLCO1C1 or SLCO4A1 | 12883891, 12856180, 11023036, 1554704, 18021224, 4553030, 793184, 8725559, 8781017, 12739169
HMR_6259 | prostaglandin A1 [cytosol] ⇌ prostaglandin A1 [extracellular] | several | - | SLC22A10 | 12883891, 12856180, 11023036, 1554704, 18021224, 4553030, 793184, 8725559, 8781017, 12739169
HMR_6261 | prostaglandin B1 [cytosol] ⇌ prostaglandin B1 [extracellular] | several | - | SLC22A10 | 12883891, 12856180, 11023036, 1554704, 18021224, 4553030, 793184, 8725559, 8781017, 12739169
HMR_6262 | prostaglandin B2 [cytosol] ⇌ prostaglandin B2 [extracellular] | several | - | SLC22A10 | 12883891, 12856180, 11023036, 1554704, 18021224, 4553030, 793184, 8725559, 8781017, 12739169